Fe-Mo cofactor biosynthesis in Actinoplanes regularis

Class: Cofactor biosynthesis. Proteins placed by automatic annotation (unreviewed entries).

Other members. Genes: SAMN06264365_11436 (A0A239DPH6)
